Tryptophan metabolism in Erysipelatoclostridium ramosum ERR2221150
Subsystem of AGORA2 Erysipelatoclostridium ramosum ERR2221150, a genome-scale metabolic model of Erysipelatoclostridium ramosum ERR2221150, version 2.01. It holds 8 reactions and 7 genes.

1. anthranilate synthase (ANS), EC 4.1.3.27
   chorismate + L-glutamine -> anthranilate + L-glutamate + H+ + Pyruvate  (cytosol)
   Genes: ERR2221150.contigs.RAST.CDS.3277 and ERR2221150.contigs.RAST.CDS.3278
   MetaNetX MNXR32743

2. anthranilate phosphoribosyltransferase (ANPRT), EC 2.4.2.18
   anthranilate + 5-Phospho-alpha-D-ribose 1-diphosphate -> Diphosphate + N-(5-Phospho-D-ribosyl)anthranilate  (cytosol)
   Genes: ERR2221150.contigs.RAST.CDS.3276
   MetaNetX MNXR68365

3. phosphoribosylanthranilate isomerase (PRAI), EC 5.3.1.24
   N-(5-Phospho-D-ribosyl)anthranilate <-> 1-(2-Carboxyphenylamino)-1-deoxy-D-ribulose 5-phosphate  (cytosol)
   Genes: ERR2221150.contigs.RAST.CDS.3274
   MetaNetX MNXR4422

4. indole-3-glycerol-phosphate synthase (IGPS), EC 4.1.1.48
   1-(2-Carboxyphenylamino)-1-deoxy-D-ribulose 5-phosphate + H+ -> C-(3-Indolyl)-glycerol 3-phosphate + CO2 + H2O  (cytosol)
   Genes: ERR2221150.contigs.RAST.CDS.3275
   MetaNetX MNXR3091

5. tryptophan synthase (indoleglycerol phosphate) (TRPS1), EC 4.2.1.20
   C-(3-Indolyl)-glycerol 3-phosphate + L-serine -> Glyceraldehyde 3-phosphate + H2O + L-tryptophan  (cytosol)
   Genes: ERR2221150.contigs.RAST.CDS.3273 and ERR2221150.contigs.RAST.CDS.3272
   MetaNetX MNXR7565

6. (1S,2R)-1-C-(indol-3-yl)glycerol 3-phosphate (TRPS3r), EC 4.2.1.20
   C-(3-Indolyl)-glycerol 3-phosphate <-> Glyceraldehyde 3-phosphate + Indole  (cytosol)
   Genes: ERR2221150.contigs.RAST.CDS.3272 and ERR2221150.contigs.RAST.CDS.3273
   MetaNetX MNXR9546

7. tryptophan synthase (indole) (TRPS2), EC 4.2.1.122, 4.2.1.20
   Indole + L-serine -> H2O + L-tryptophan  (cytosol)
   Genes: ERR2221150.contigs.RAST.CDS.3273 and ERR2221150.contigs.RAST.CDS.3272

8. anthranilate synthase 2 (ANS2), EC 4.1.3.27
   chorismate + Ammonium -> anthranilate + H2O + H+ + Pyruvate  (cytosol)
   Genes: ERR2221150.contigs.RAST.CDS.3277 and ERR2221150.contigs.RAST.CDS.3278
   MetaNetX MNXR81688

Genes: ERR2221150.contigs.RAST.CDS.3276, ERR2221150.contigs.RAST.CDS.3277, ERR2221150.contigs.RAST.CDS.3278, ERR2221150.contigs.RAST.CDS.3275, ERR2221150.contigs.RAST.CDS.3274, ERR2221150.contigs.RAST.CDS.3273, ERR2221150.contigs.RAST.CDS.3272